A KEGG organism pathway
Organism: Eucyclogobius newberryi (tidewater goby) (Eukaryotes > Animals > Fishes > other Teleostei)
Genes are placed on KEGG's reference pathway by orthology. The organism may not use every step.

Interactions and regulation (reference wiring, genes placed by orthology):
* Key: -> activation, -| inhibition, => induced expression, =| repressed expression, --- binding, -+- dissociation, ..> indirect effect, -/- lost interaction, ... state change.
* col1a1a group (col1a1a, col1a2, col1a1b, col2a1a, col2a1b, col4a2, col4a1, col4a6, col4a5, col4a3, col6a1, col6a2, col6a4a, col9a1b, col9a2, col9a1c, col9a3, 140369439 [COL4A], 140359273 [COL6A], 140359464 [COL6A], 140359954 [COL6A]) -> itga1
* lamc1 group (lamc1, lamb1a, lamb1b, lama2, lama1, lama5, lama4, lamb3, lamb4, lamc2, lamc3, 140356528 [LAMA3_5], 140379318 [LAMB2]) -> itga1
* col1a1a group -> 140346555 [ITGA2]
* lamc1 group -> 140346555 [ITGA2]
* fn1a/fn1b -> itga8
* vtnb/vtna -> itga8
* tnr -> itga8
* the complex of npnta/140371696 [NPNT] + frem1b group (frem1b, frem2a, frem1a, 140371857 [FREM1_2]) + fras1 -> itga8
* vtnb/vtna -> the complex of itgav + itgb3a/140368877 [ITGB3]
* fn1a/fn1b -> the complex of itgav + itgb3a/140368877 [ITGB3]
* vwf -> the complex of itgav + itgb3a/140368877 [ITGB3]
* col1a1a group -> cd44b
* cd44b is linked to Hyaluronic acid via Hyaluronic acid
* fn1a/fn1b -> cd44b
* lamc1 group -> cd44b
* col1a1a group -> sdc4
* fn1a/fn1b -> sdc4
* chad -> 140346555 [ITGA2]
* lamc1 group -> itga3b/140357838 [ITGA3]
* 140349222 [RELN] -> itga3b/140357838 [ITGA3]
* thbs1b group (thbs1b, thbs4a, thbs2a, comp, thbs4b, thbs3a, 140370868 [THBS1], 140369171 [THBS2S]) -> itga3b/140357838 [ITGA3]
* col1a1a group -> itga3b/140357838 [ITGA3]
* tnr -> itga9
* col1a1a group -> itga9
* lamc1 group -> itga9
* tnr -> the complex of itgav + itgb3a/140368877 [ITGB3]
* thbs1b group -> the complex of itgav + itgb3a/140368877 [ITGB3]
* vtnb/vtna -> itgb3a/140368877 [ITGB3]
* fn1a/fn1b -> itgb3a/140368877 [ITGB3]
* vwf -> itgb3a/140368877 [ITGB3]
* thbs1b group -> itgb3a/140368877 [ITGB3]
* thbs1b group -> sdc4
* tnr -> sdc4
* fn1a/fn1b -> itga3b/140357838 [ITGA3]
* fn1a/fn1b -> itga4
* col1a1a group -> itga10
* col1a1a group -> itga11b/itga11a
* fn1a/fn1b -> itgav
* vtnb/vtna -> the complex of itgav + itgb5
* fn1a/fn1b -> the complex of itgb6 + itgav
* thbs1b group -> cd36
* vwf -> the complex of gp9 + gp1bb + 140353411 [GP5]
* fn1a/fn1b -> itga5/140365298 [ITGA5]
* vtnb/vtna -> itgav
* tnr -> the complex of itgb6 + itgav
* col1a1a group -> the complex of itgb8 + itgav
* fn1a/fn1b -> the complex of itgb8 + itgav
* lamc1 group -> the complex of itgb8 + itgav
* lamc1 group -> dag1/140363270 [DAG1]
* agrn -> dag1/140363270 [DAG1]
* hspg2 -> dag1/140363270 [DAG1]
* lamc1 group -> itga7
* fn1a/fn1b -> itga4
* vtnb/vtna -> the complex of itgb8 + itgav
* lamc1 group -> itgb4
* hmmr is linked to Hyaluronic acid via Hyaluronic acid

Genes:
* vwf (140348521): von Willebrand factor [K03900]
* thbs4a (140346667): thrombospondin 2/3/4/5 [K04659]
* thbs2a (140350873): thrombospondin 2/3/4/5 [K04659]
* comp (140353699): thrombospondin 2/3/4/5 [K04659]
* thbs4b (140367889): thrombospondin 2/3/4/5 [K04659]
* 140369171: thrombospondin 2/3/4/5 [K04659]
* thbs3a (140373652): thrombospondin 2/3/4/5 [K04659]
* lamc1 (140356770): laminin, gamma 1 [K05635]
* lamb1a (140349381): laminin, beta 1 [K05636]
* lamb1b (140367310): laminin, beta 1 [K05636]
* lama2 (140360359): laminin, alpha 1/2 [K05637]
* lama1 (140364117): laminin, alpha 1/2 [K05637]
* fn1a (140359938): fibronectin 1 [K05717]
* fn1b (140380986): fibronectin 1 [K05717]
* col1a1a (140358666): collagen type I alpha [K06236]
* col1a2 (140361574): collagen type I alpha [K06236]
* col1a1b (140369154): collagen type I alpha [K06236]
* col4a2 (140359619): collagen type IV alpha [K06237]
* col4a1 (140359620): collagen type IV alpha [K06237]
* 140369439: collagen type IV alpha [K06237]
* col4a6 (140371384): collagen type IV alpha [K06237]
* col4a5 (140372083): collagen type IV alpha [K06237]
* col4a3 (140375982): collagen type IV alpha [K06237]
* col6a1 (140356233): collagen type VI alpha [K06238]
* col6a2 (140356234): collagen type VI alpha [K06238]
* 140359273: collagen type VI alpha [K06238]
* 140359464: collagen type VI alpha [K06238]
* 140359954: collagen type VI alpha [K06238]
* col6a4a (140365138): collagen type VI alpha [K06238]
* 140356528: laminin, alpha 3/5 [K06240]
* lama5 (140362552): laminin, alpha 3/5 [K06240]
* lama4 (140355799): laminin, alpha 4 [K06241]
* 140379318: laminin, beta 2 [K06243]
* lamb3 (140365271): laminin, beta 3 [K06244]
* lamb4 (140349311): laminin, beta 4 [K06245]
* lamc2 (140356734): laminin, gamma 2 [K06246]
* lamc3 (140367843): laminin, gamma 3 [K06247]
* chad (140369495): chondroadherin [K06248]
* 140349222: reelin [K06249; EC 3.4.21.-]
* vtnb (140360537): vitronectin [K06251]
* vtna (140377293): vitronectin [K06251]
* tnr (140356495): tenascin-R isoform X1 [K06252]
* agrn (140363198): agrin [K06254]
* hspg2 (140362966): basement membrane-specific heparan sulfate proteoglycan core protein [K06255]
* cd44b (140348785): CD44 antigen [K06256]
* cd36 (140368209): CD36 antigen [K06259]
* 140353411: platelet glycoprotein V [K06260]
* gp1bb (140347079): platelet glycoprotein Ib beta chain [K06262]
* gp9 (140362764): platelet glycoprotein IX [K06263]
* 140363270: dystroglycan 1 [K06265]
* dag1 (140365574): dystroglycan 1 [K06265]
* hmmr (140354664): hyaluronan-mediated motility receptor [K06267]
* itga1 (140367937): integrin alpha 1 [K06480]
* 140346555: integrin alpha 2 [K06481]
* 140357838: integrin alpha 3 [K06482]
* itga3b (140368889): integrin alpha 3 [K06482]
* itga4 (140359316): integrin alpha 4 [K06483]
* itga5 (140362950): integrin alpha 5 [K06484]
* 140365298: integrin alpha 5 [K06484]
* itgav (140359109): integrin alpha V [K06487]
* itgb3a (140358198): integrin beta 3 [K06493]
* 140368877: integrin beta 3 [K06493]
* itgb4 (140368710): integrin beta 4 [K06525]
* itga7 (140366032): integrin alpha 7 [K06583]
* itga8 (140373524): integrin alpha 8 [K06584]
* itga9 (140350866): integrin alpha 9 [K06585]
* itga10 (140374027): integrin alpha 10 [K06586]
* itga11b (140349323): integrin alpha 11 [K06587]
* itga11a (140380916): integrin alpha 11 [K06587]
* itgb5 (140359814): integrin beta 5 [K06588]
* itgb6 (140380870): integrin beta 6 [K06589]
* itgb8 (140361761): integrin beta 8 [K06591]
* 140371696: nephronectin [K06824]
* npnta (140377056): nephronectin [K06824]
* col9a1b (140350760): collagen type IX alpha [K08131]
* col9a2 (140361781): collagen type IX alpha [K08131]
* col9a1c (140361863): collagen type IX alpha [K08131]
* col9a3 (140362786): collagen type IX alpha [K08131]
* sdc4 (140365569): syndecan 4 [K16338]
* thbs1b (140360486): thrombospondin 1 [K16857]
* 140370868: thrombospondin 1 [K16857]
* col2a1a (140362892): collagen type II alpha [K19719]
* col2a1b (140365556): collagen type II alpha [K19719]
* fras1 (140346797): extracelluar matrix protein FRAS1 [K23379]
* frem1b (140353404): FRAS1-related extracelluar matrix protein 1/2 [K23380]
* frem2a (140360619): FRAS1-related extracelluar matrix protein 1/2 [K23380]
* frem1a (140371602): FRAS1-related extracelluar matrix protein 1/2 [K23380]
* 140371857: FRAS1-related extracelluar matrix protein 1/2 [K23380]

The pathway described above: ECM-receptor interaction - Eucyclogobius newberryi (tidewater goby)
KEGG pathway eny04512
Class: Environmental Information Processing > Signaling molecules and interaction
